Organism: Mus musculus (translated from human by orthology)

Regulation collected from pathway and interaction resources:
1. Epm2a (Laforin) inhibits [this gene product] [DEPOD, HPRD, Lit-BM-17, Wang; PMID 12915448]
2. Binding partners, no direction known: Hira [HPRD, MPPI; PMID 11342215]; Noa1 [HPRD, SPIKE; PMID 16169070, 17145710]; Tfip11 [HuRI, IntAct; PMID 25416956, 32296183]

Target: Nfu1
Identifier: A0A0N4SUH8